# Naphthalene degradation - Vagococcus fluvialis
KEGG pathway vfv00626
Organism: Vagococcus fluvialis (Prokaryotes > Bacteria > Bacilli > Vagococcus)
The steps and any description are KEGG's general ones. This genome's genes are matched to them by orthology.
Class: Metabolism > Xenobiotics biodegradation and metabolism

[Reactions]
1-Hydroxymethylnaphthalene => 1-Naphthaldehyde. 1-Hydroxymethylnaphthalene + NAD+ <=> 1-Naphthaldehyde + NADH + H+ (R06917, EC 1.1.1.1). Catalysed by acetaldehyde dehydrogenase / alcohol dehydrogenase: adhE (K5K99_00690).
(2-Naphthyl)methanol => 2-Naphthaldehyde. (2-Naphthyl)methanol + NAD+ <=> 2-Naphthaldehyde + NADH + H+ (R06927, EC 1.1.1.1). Catalysed by acetaldehyde dehydrogenase / alcohol dehydrogenase: adhE.
